Organism: Vandammella animalimorsus. Proteins placed by automatic annotation (unreviewed entries).

Sub-pathway: L-histidine from 5-phospho-alpha-D-ribose 1-diphosphate
Step 1 of 9: ATP phosphoribosyltransferase (EC 2.4.2.17). Genes: hisG (CK625_02580, A0A2A2AKX9)
  1-(5-phospho-beta-D-ribosyl)-ATP + diphosphate = 5-phospho-alpha-D-ribose 1-diphosphate + ATP [RHEA:18473]
Step 2 of 9: phosphoribosyl-ATP diphosphatase (EC 3.6.1.31). Genes: hisE (CK625_01235, A0A2A2AK80)
  1-(5-phospho-beta-D-ribosyl)-ATP + H2O = 1-(5-phospho-beta-D-ribosyl)-5'-AMP + diphosphate + H(+) [RHEA:22828]
Step 3 of 9: phosphoribosyl-AMP cyclohydrolase (EC 3.5.4.19); phosphoribosyl-ATP diphosphatase (EC 3.6.1.31). Genes: hisI (CK625_01230, A0A2A2AKC3)
  1-(5-phospho-beta-D-ribosyl)-5'-AMP + H2O = 1-(5-phospho-beta-D-ribosyl)-5-[(5-phospho-beta-D-ribosylamino)methylideneamino]imidazole-4-carboxamide [RHEA:20049]
  1-(5-phospho-beta-D-ribosyl)-ATP + H2O = 1-(5-phospho-beta-D-ribosyl)-5'-AMP + diphosphate + H(+) [RHEA:22828]
Step 4 of 9: 1-(5-phosphoribosyl)-5-[(5-phosphoribosylamino)methylideneamino]imidazole-4-carboxamide isomerase (EC 5.3.1.16). Genes: hisA (CK625_01220, A0A2A2AHV2)
  1-(5-phospho-beta-D-ribosyl)-5-[(5-phospho-beta-D-ribosylamino)methylideneamino]imidazole-4-carboxamide = 5-[(5-phospho-1-deoxy-D-ribulos-1-ylimino)methylamino]-1-(5-phospho-beta-D-ribosyl)imidazole-4-carboxamide [RHEA:15469]
Step 5 of 9: imidazole glycerol-phosphate synthase (EC 4.3.2.10). Genes: hisF (CK625_01225, A0A2A2AQ42)
  5-[(5-phospho-1-deoxy-D-ribulos-1-ylimino)methylamino]-1-(5-phospho-beta-D-ribosyl)imidazole-4-carboxamide + L-glutamine = D-erythro-1-(imidazol-4-yl)glycerol 3-phosphate + 5-amino-1-(5-phospho-beta-D-ribosyl)imidazole-4-carboxamide + L-glutamate + H(+) [RHEA:24793]
Step 5 of 9: imidazole glycerol-phosphate synthase (EC 4.3.2.10); glutaminase (EC 3.5.1.2). Genes: hisH (CK625_01215, A0A2A2AKK0)
  5-[(5-phospho-1-deoxy-D-ribulos-1-ylimino)methylamino]-1-(5-phospho-beta-D-ribosyl)imidazole-4-carboxamide + L-glutamine = D-erythro-1-(imidazol-4-yl)glycerol 3-phosphate + 5-amino-1-(5-phospho-beta-D-ribosyl)imidazole-4-carboxamide + L-glutamate + H(+) [RHEA:24793]
  L-glutamine + H2O = L-glutamate + NH4(+) [RHEA:15889]
Step 6 of 9: imidazoleglycerol-phosphate dehydratase (EC 4.2.1.19). Genes: hisB (CK625_01205, A0A2A2AK54)
  D-erythro-1-(imidazol-4-yl)glycerol 3-phosphate = 3-(imidazol-4-yl)-2-oxopropyl phosphate + H2O [RHEA:11040]
Step 7 of 9: histidinol-phosphate transaminase (EC 2.6.1.9). Genes: hisC (CK625_01690, A0A2A2AKI1)
  L-histidinol phosphate + 2-oxoglutarate = 3-(imidazol-4-yl)-2-oxopropyl phosphate + L-glutamate [RHEA:23744]
Step 9 of 9: histidinol dehydrogenase (EC 1.1.1.23). Genes: hisD (CK625_02575, A0A2A2AII4)
  L-histidinol + 2 NAD(+) + H2O = L-histidine + 2 NADH + 3 H(+) [RHEA:20641]

Not placed at a step:
Other members. Genes: hisZ (CK625_02620, A0A2A2APM9)

Pathway: L-histidine biosynthesis (amino-acid biosynthesis) in Vandammella animalimorsus.
